Organism: Rothia dentocariosa. Proteins placed by automatic annotation (unreviewed entries).

Sub-pathway: IMP from hypoxanthine
Step 1 of 1: hypoxanthine phosphoribosyltransferase (EC 2.4.2.8). Genes: hpt (CRM92_09415, A0A269YGV5)
  GMP + diphosphate = guanine + 5-phospho-alpha-D-ribose 1-diphosphate [RHEA:25424]
  IMP + diphosphate = hypoxanthine + 5-phospho-alpha-D-ribose 1-diphosphate [RHEA:17973]

Pathway: IMP biosynthesis via salvage pathway (purine metabolism) in Rothia dentocariosa.
